Organism: Zea mays
Source: MapMan bin assignment (MapMan store resource 537)

Genes assigned to this bin (1):
- LOC100278550 (uncharacterized LOC100278550)

MapMan bin: Photosynthesis > photophosphorylation > cytochrome b6/f complex > assembly > CCB cytochrome b6 maturation system (system IV) > assembly factor (CCB1)
Identifier: 1.1.2.9.1.1
Parent bin: Photosynthesis > photophosphorylation > cytochrome b6/f complex > assembly > CCB cytochrome b6 maturation system (system IV)
